Organism: Gordonia rhizosphera NBRC 16068. Proteins placed by automatic annotation (unreviewed entries).

Sub-pathway: IMP from 5-formamido-1-(5-phospho-D-ribosyl)imidazole-4-carboxamide
Step 1 of 1: IMP cyclohydrolase (EC 3.5.4.10); phosphoribosylaminoimidazolecarboxamide formyltransferase (EC 2.1.2.3). Genes: purH (GORHZ_062_00080, K6WSA0)
  IMP + H2O = 5-formamido-1-(5-phospho-D-ribosyl)imidazole-4-carboxamide [RHEA:18445]
  (6R)-10-formyltetrahydrofolate + 5-amino-1-(5-phospho-beta-D-ribosyl)imidazole-4-carboxamide = 5-formamido-1-(5-phospho-D-ribosyl)imidazole-4-carboxamide + (6S)-5,6,7,8-tetrahydrofolate [RHEA:22192]

Sub-pathway: N(1)-(5-phospho-D-ribosyl)glycinamide from 5-phospho-alpha-D-ribose 1-diphosphate
Step 1 of 2: amidophosphoribosyltransferase (EC 2.4.2.14). Genes: purF (GORHZ_069_00120, K6V147)
  5-phospho-beta-D-ribosylamine + L-glutamate + diphosphate = 5-phospho-alpha-D-ribose 1-diphosphate + L-glutamine + H2O [RHEA:14905]
Step 2 of 2: phosphoribosylamine--glycine ligase (EC 6.3.4.13). Genes: purD (GORHZ_046_00480, K6UZH4)
  5-phospho-beta-D-ribosylamine + glycine + ATP = N(1)-(5-phospho-beta-D-ribosyl)glycinamide + ADP + phosphate + H(+) [RHEA:17453]

Sub-pathway: N(2)-formyl-N(1)-(5-phospho-D-ribosyl)glycinamide from N(1)-(5-phospho-D-ribosyl)glycinamide (10-formyl THF route)
Step 1 of 1: phosphoribosylglycinamide formyltransferase 1 (EC 2.1.2.2). Genes: purN (GORHZ_062_00090, K6VRA7)
  N(1)-(5-phospho-beta-D-ribosyl)glycinamide + (6R)-10-formyltetrahydrofolate = N(2)-formyl-N(1)-(5-phospho-beta-D-ribosyl)glycinamide + (6S)-5,6,7,8-tetrahydrofolate + H(+) [RHEA:15053]

Sub-pathway: 5-amino-1-(5-phospho-D-ribosyl)imidazole from N(2)-formyl-N(1)-(5-phospho-D-ribosyl)glycinamide
Step 1 of 2: phosphoribosylformylglycinamidine synthase (EC 6.3.5.3). Genes: purS (GORHZ_046_00300, K6VPR9), purL (GORHZ_069_01030, K6WT43)
  N(2)-formyl-N(1)-(5-phospho-beta-D-ribosyl)glycinamide + L-glutamine + ATP + H2O = 2-formamido-N(1)-(5-O-phospho-beta-D-ribosyl)acetamidine + L-glutamate + ADP + phosphate + H(+) [RHEA:17129]
Step 1 of 2: phosphoribosylformylglycinamidine synthase (EC 6.3.5.3); glutaminase (EC 3.5.1.2). Genes: purQ (GORHZ_046_00290, K6WQS5)
  N(2)-formyl-N(1)-(5-phospho-beta-D-ribosyl)glycinamide + L-glutamine + ATP + H2O = 2-formamido-N(1)-(5-O-phospho-beta-D-ribosyl)acetamidine + L-glutamate + ADP + phosphate + H(+) [RHEA:17129]
  L-glutamine + H2O = L-glutamate + NH4(+) [RHEA:15889]
Step 2 of 2: phosphoribosylformylglycinamidine cyclo-ligase (EC 6.3.3.1). Genes: purM (GORHZ_069_00110, K6WBR0)
  2-formamido-N(1)-(5-O-phospho-beta-D-ribosyl)acetamidine + ATP = 5-amino-1-(5-phospho-beta-D-ribosyl)imidazole + ADP + phosphate + H(+) [RHEA:23032]

Sub-pathway: 5-amino-1-(5-phospho-D-ribosyl)imidazole-4-carboxylate from 5-amino-1-(5-phospho-D-ribosyl)imidazole (N5-CAIR route)
Step 1 of 2: 5-(carboxyamino)imidazole ribonucleotide synthase (EC 6.3.4.18). Genes: purK (GORHZ_018_00700, K6WPF0)
  5-amino-1-(5-phospho-beta-D-ribosyl)imidazole + hydrogencarbonate + ATP = 5-carboxyamino-1-(5-phospho-D-ribosyl)imidazole + ADP + phosphate + 2 H(+) [RHEA:19317]
Step 2 of 2: 5-(carboxyamino)imidazole ribonucleotide mutase (EC 5.4.99.18). Genes: purE (GORHZ_018_00710, K6VNE6)
  5-carboxyamino-1-(5-phospho-D-ribosyl)imidazole + H(+) = 5-amino-1-(5-phospho-D-ribosyl)imidazole-4-carboxylate [RHEA:13193]

Sub-pathway: 5-amino-1-(5-phospho-D-ribosyl)imidazole-4-carboxamide from 5-amino-1-(5-phospho-D-ribosyl)imidazole-4-carboxylate
Step 1 of 2: phosphoribosylaminoimidazolesuccinocarboxamide synthase (EC 6.3.2.6). Genes: purC (GORHZ_046_00350, K6VPS3)
  5-amino-1-(5-phospho-D-ribosyl)imidazole-4-carboxylate + L-aspartate + ATP = (2S)-2-[5-amino-1-(5-phospho-beta-D-ribosyl)imidazole-4-carboxamido]succinate + ADP + phosphate + 2 H(+) [RHEA:22628]
Step 2 of 2: adenylosuccinate lyase (EC 4.3.2.2). Genes: purB (GORHZ_046_00370, K6W9K6)
  (2S)-2-[5-amino-1-(5-phospho-beta-D-ribosyl)imidazole-4-carboxamido]succinate = 5-amino-1-(5-phospho-beta-D-ribosyl)imidazole-4-carboxamide + fumarate [RHEA:23920]
  N(6)-(1,2-dicarboxyethyl)-AMP = fumarate + AMP [RHEA:16853]

Sub-pathway: formate from 10-formyl-5,6,7,8-tetrahydrofolate
Step 1 of 1: formyltetrahydrofolate deformylase (EC 3.5.1.10). Genes: purU (GORHZ_046_00800, K6VPV5), purU (GORHZ_200_00370, K6WGU3)
  (6R)-10-formyltetrahydrofolate + H2O = (6S)-5,6,7,8-tetrahydrofolate + formate + H(+) [RHEA:19833]

Pathway: IMP biosynthesis via de novo pathway (purine metabolism) in Gordonia rhizosphera NBRC 16068.
